Organism: Triticum dicoccoides

Inferred computationally, by protein orthology, from the curated rice pathway; names of forms and residue numbers follow that pathway's proteins.

Steps:

(1) (-)-(4S)-limonene synthase
Reaction: GPP => (-)-limonene + PPi
Compartment: plastid stroma
Catalyst: (4S)-limonene synthase, (4S)-limonene synthase activity (EC 4.2.3.16)
Where:
  GPP = geranyl diphosphate
  (-)-limonene = (4S)-limonene
  (4S)-limonene synthase = any of Homologues of exostosin family protein (LOC_OS01G01780.1), Homologues of exostosin family protein (LOC_OS01G45350.1)
  Homologues of exostosin family protein (LOC_OS01G01780.1) = any of TRIDC3AG003050, TRIDC3BG000210
  Homologues of exostosin family protein (LOC_OS01G45350.1) = any of TRIDC3AG034470, LOC119276362

Members (4): LOC119276362, TRIDC3AG003050, TRIDC3AG034470, TRIDC3BG000210

Name of the pathway: Oleoresin monoterpene volatiles biosynthesis
Plant Reactome R-TDI-1119593; GO: monoterpene biosynthetic process (GO:0043693)

Parent pathway: Secondary metabolism